Organism: Paenibacillus dendritiformis C454. Proteins placed by automatic annotation (unreviewed entries).

Member: 6-carboxytetrahydropterin synthase (EC 4.1.2.50). Genes: PDENDC454_25264 (H3SNA3)
  7,8-dihydroneopterin 3'-triphosphate + H2O = 6-carboxy-5,6,7,8-tetrahydropterin + triphosphate + acetaldehyde + 2 H(+) [RHEA:27966]
Member: 7-carboxy-7-deazaguanine synthase (EC 4.3.99.3). Genes: queE (PDENDC454_25269, H3SNA4)
  6-carboxy-5,6,7,8-tetrahydropterin + H(+) = 7-carboxy-7-carbaguanine + NH4(+) [RHEA:27974]
Member: 7-cyano-7-deazaguanine synthase (EC 6.3.4.20). Genes: queC (PDENDC454_25259, H3SNA2)
  7-carboxy-7-carbaguanine + NH4(+) + 2 ATP = 7-cyano-7-carbaguanine + 2 AMP + 2 diphosphate + 2 H(+) [RHEA:27982]

Pathway: 7-cyano-7-deazaguanine biosynthesis (purine metabolism) in Paenibacillus dendritiformis C454.
